One subsystem of AGORA2 Propionibacterium avidum ATCC 25577, a genome-scale metabolic model of Propionibacterium avidum ATCC 25577, version 2.01: 161 reactions and 65 genes (part 1 of 2).
Reactions are grouped by the subsystem they have in other AGORA2 strains.

reaction | equation | compartment | EC | gene rule | PMID
2-Acyl-1-(1-alkenyl)-sn-glycero-3-phosphate hydrolase | 2-Acyl-1-(1-Alkenyl)-Sn-Glycero-3-Phosphate + H2O <-> 1-Alkenyl-2-acylglycerol + 2 H+ + phosphate | cytoplasm | - | WP_023032618.1 | -
CDPcholine:1-alkenyl-2-acylglycerol cholinephosphotransferase | 1-Alkenyl-2-acylglycerol + CDPcholine <-> Choline plasmalogen + CMP + H+ | cytoplasm | - | WP_004810754.1 | -
1-tetradecanoyl-sn-glycerol 3-phosphate O-acyltransferase (n-C12:0) | 1-acyl-sn-glycerol 3-phosphate(2-) + Dodecanoyl-ACP (n-C12:0ACP) -> acyl carrier protein + 1,2-didodecanoyl-sn-glycerol 3-phosphate | cytoplasm | 2.3.1.51 | WP_004808666.1 or HMPREF9153_RS07740 or WP_004810984.1 or HMPREF9153_RS10610 or WP_004809801.1 or HMPREF9153_RS00480 or WP_004811843.1 or HMPREF9153_RS04460 | -
2-methylbutanoyl-CoA[acyl-carrier-protein] transferase | 2-methylbutanoyl-CoA(4-) + acyl carrier protein <-> 2-methylbutanoyl-ACP,2-methylbutyryl-ACP + CoA | cytoplasm | 2.3.1.180 | HMPREF9153_RS09555 | -
14-methyl-hexa-decanoyl-ACP[acyl-carrier-protein] transferase | 14-methyl-hexa-decanoyl-ACP + CoA <-> acyl carrier protein + fa12coa,Anteiso-C17:0 CoA Anteisoheptadecanoyl-CoA | cytoplasm | 2.3.1.180 | HMPREF9153_RS09555 | -
12-methyl-tetra-decanoyl-ACP[acyl-carrier-protein] transferase | 12-methyl-tetra-decanoyl-ACP + CoA <-> acyl carrier protein + fa4coa,Anteiso-C15:0 CoA Anteisopentadecanoyl-CoA | cytoplasm | 2.3.1.180 | HMPREF9153_RS09555 | -
2-methylpropionyl-CoA[acyl-carrier-protein] transferase | acyl carrier protein + isobutyryl-CoA(4-) <-> 2-methylpropionyl-ACP,isobutyryl-ACP + CoA | cytoplasm | 2.3.1.180 | HMPREF9153_RS09555 | -
14-methyl-pentadecanoyl-ACP[acyl-carrier-protein] transferase | 14-methyl-pentadecanoyl-ACP + CoA <-> acyl carrier protein + fa6coa,Iso-C16:0 CoA Isohexadecanoyl-CoA | cytoplasm | 2.3.1.180 | HMPREF9153_RS09555 | -
15-methyl-hexa-decanoyl-ACP[acyl-carrier-protein] transferase | 15-methyl-hexa-decanoyl-ACP + CoA <-> acyl carrier protein + fa11coa, Iso-C17:0 CoA Isoheptadecanoyl-CoA | cytoplasm | 2.3.1.180 | HMPREF9153_RS09555 | -
13-methyl-tetra-decanoyl-ACP[acyl-carrier-protein] transferase | 13-methyl-tetra-decanoyl-ACP + CoA <-> acyl carrier protein + fa3coa,Iso-C15:0 CoA Isopentadecanoyl-CoA | cytoplasm | 2.3.1.180 | HMPREF9153_RS09555 | -
12-methyl-tridecanoyl-ACP[acyl-carrier-protein] transferase | 12-methyl-tridecanoyl-ACP + CoA <-> acyl carrier protein + fa1coa,Iso-C14:0 CoA Isotetradecanoyl-CoA | cytoplasm | 2.3.1.180 | HMPREF9153_RS09555 | -
3-methylbutanoyl-CoA[acyl-carrier-protein] transferase | acyl carrier protein + Isovaleryl-CoA <-> 3-methylbutanoyl-ACP,isovaleryl-ACP + CoA | cytoplasm | 2.3.1.180 | HMPREF9153_RS09555 | -
hexadecanoyl-ACP[acyl-carrier-protein] transferase | CoA + Palmitoyl-ACP (n-C16:0ACP) <-> acyl carrier protein + Palmitoyl-CoA (n-C16:0CoA) | cytoplasm | 2.3.1.180 | HMPREF9153_RS09555 | -
stearyl-ACP[acyl-carrier-protein] transferase | CoA + Octadecanoyl-ACP (n-C18:0ACP) <-> acyl carrier protein + Stearoyl-CoA (n-C18:0CoA) | cytoplasm | 2.3.1.180 | HMPREF9153_RS09555 | -
tetradecanoyl-ACP[acyl-carrier-protein] transferase | CoA + Myristoyl-ACP (n-C14:0ACP) <-> acyl carrier protein + Tetradecanoyl-CoA (n-C14:0CoA) | cytoplasm | 2.3.1.180 | HMPREF9153_RS09555 | -
myristoyl-1-acylglycerol-3-phosphate O-acyltransferase | 1-tetradecanoyl-sn-glycerol 3-phosphate + Tetradecanoyl-CoA (n-C14:0CoA) -> CoA + 1,2-ditetradecanoyl-sn-glycerol 3-phosphate | cytoplasm | 2.3.1.51 | WP_004810984.1 or HMPREF9153_RS10610 or WP_004809801.1 or WP_004811843.1 or HMPREF9153_RS00480 or WP_004808666.1 or HMPREF9153_RS07740 or HMPREF9153_RS04460 | -
CDP-diacylglycerol synthetase (n-C14:0) | CTP + H+ + 1,2-ditetradecanoyl-sn-glycerol 3-phosphate -> CDP-1,2-ditetradecanoylglycerol + Diphosphate | cytoplasm | 2.7.7.41 | WP_004808707.1 or HMPREF9153_RS00675 | -
Phosphatidylglycerol synthase (n-C14:0) | CDP-1,2-ditetradecanoylglycerol + Glycerol 3-phosphate -> CMP + H+ + Phosphatidylglycerophosphate (ditetradecanoyl, n-C14:0) | cytoplasm | 2.7.8.5 | WP_004811437.1 or WP_004811439.1 or WP_004811587.1 or HMPREF9153_RS09065 or HMPREF9153_RS09060 or HMPREF9153_RS09450 | -
stearoyl-1-acylglycerol-3-phosphate O-acyltransferase | 1-octadecanoyl-sn-glycerol 3-phosphate + Stearoyl-CoA (n-C18:0CoA) -> CoA + 1,2-dioctadecanoyl-sn-glycerol 3-phosphate | cytoplasm | 2.3.1.51 | HMPREF9153_RS00480 or WP_004811843.1 or WP_004810984.1 or HMPREF9153_RS10610 or WP_004809801.1 or HMPREF9153_RS07740 or WP_004808666.1 or HMPREF9153_RS04460 | -
CDP-diacylglycerol synthetase (n-C18:0) | CTP + H+ + 1,2-dioctadecanoyl-sn-glycerol 3-phosphate -> CDP-1,2-dioctadecanoylglycerol + Diphosphate | cytoplasm | 2.7.7.41 | HMPREF9153_RS00675 or WP_004808707.1 | -
Phosphatidylglycerol synthase (n-C18:0) | CDP-1,2-dioctadecanoylglycerol + Glycerol 3-phosphate -> CMP + H+ + Phosphatidylglycerophosphate (dioctadecanoyl, n-C18:0) | cytoplasm | 2.7.8.5 | WP_004811437.1 or WP_004811587.1 or WP_004811439.1 or HMPREF9153_RS09060 or HMPREF9153_RS09065 or HMPREF9153_RS09450 | -
phosphatidylglycerol phosphate phosphatase (n-C18:0) | H2O + Phosphatidylglycerophosphate (dioctadecanoyl, n-C18:0) -> Phosphatidylglycerol (dioctadecanoyl, n-C18:0) + phosphate | cytoplasm | 3.1.3.27 | - | -
stearoyl-cardiolipin synthase | 2 Phosphatidylglycerol (dioctadecanoyl, n-C18:0) <-> cardiolipin (tetraoctadecanoyl, n-C18:0) + Glycerol | cytoplasm | 2.7.8.- | HMPREF9153_RS01780 | -
myristoyl-cardiolipin synthase | 2 Phosphatidylglycerol (ditetradecanoyl, n-C14:0) <-> cardiolipin (tetratetradecanoyl, n-C14:0) + Glycerol | cytoplasm | 2.7.8.- | HMPREF9153_RS01780 | -
palmitoyl-cardiolipin synthase | 2 Phosphatidylglycerol (dihexadecanoyl, n-C16:0) <-> cardiolipin (tetrahexadecanoyl, n-C16:0) + Glycerol | cytoplasm | 2.7.8.- | HMPREF9153_RS01780 | -
anteisopentadecanoyl-cardiolipin synthase | 2 Phosphatidylglycerol (12-methyl-tetradecanoyl, anteiso-C15) <-> cardiolipin (12-methyl-tetradecanoyl, anteiso-C15) + Glycerol | cytoplasm | 2.7.8.- | HMPREF9153_RS01780 | -
anteisoheptadecanoyl-cardiolipin synthase | 2 Phosphatidylglycerol (14-methyl-hexadecanoyl, anteiso-C17) <-> cardiolipin (14-methyl-hexadecanoyl, anteiso-C17) + Glycerol | cytoplasm | 2.7.8.- | HMPREF9153_RS01780 | -
isotetradecanoyl-cardiolipin synthase | 2 Phosphatidylglycerol (12-methyltridecanoyl, iso-C14) <-> cardiolipin (12-methyl-tridecanoyl, iso-C14) + Glycerol | cytoplasm | 2.7.8.- | HMPREF9153_RS01780 | -
isopentadecanoyl-cardiolipin synthase | 2 Phosphatidylglycerol (13-methyltetradecanoyl, iso-C15) <-> cardiolipin (13-methyl-tetradecanoyl, iso-C15) + Glycerol | cytoplasm | 2.7.8.- | HMPREF9153_RS01780 | -
isohexadecanoyl-cardiolipin synthase | 2 Phosphatidylglycerol (14-methylpentadecanoyl, iso-C16) <-> cardiolipin (14-methyl-pentadecanoyl, iso-C16) + Glycerol | cytoplasm | 2.7.8.- | HMPREF9153_RS01780 | -
isoheptadecanoyl-cardiolipin synthase | 2 Phosphatidylglycerol (15-methyl-hexadecanoyl, iso-C17) <-> cardiolipin (15-methyl-hexadecanoyl, iso-C17) + Glycerol | cytoplasm | 2.7.8.- | HMPREF9153_RS01780 | -
Glycerol Kinase | ATP + Glycerol -> ADP + Glycerol 3-phosphate + H+ | cytoplasm | 2.7.1.30 | HMPREF9153_RS04835 or WP_004809962.1 | -
anteisoheptadecanoyl-glycerol-3-phosphate O-acyltransferase | fa12coa,Anteiso-C17:0 CoA Anteisoheptadecanoyl-CoA + Glycerol 3-phosphate -> 1-anteisoheptadecanoyl-sn-glycerol 3-phosphate (14-methyl-hexadecanoyl, anteiso-C17) + CoA | cytoplasm | 2.3.1.15 | - | -
anteisoheptadecanoyl-1-acylglycerol-3-phosphate O-acyltransferase | 1-anteisoheptadecanoyl-sn-glycerol 3-phosphate (14-methyl-hexadecanoyl, anteiso-C17) + fa12coa,Anteiso-C17:0 CoA Anteisoheptadecanoyl-CoA -> CoA + 1,2-dianteisoheptadecanoyl-sn-glycerol 3-phosphate (14-methyl-hexadecanoyl, anteiso-C17) | cytoplasm | 2.3.1.51 | HMPREF9153_RS04460 or WP_004810984.1 or HMPREF9153_RS10610 or WP_004809801.1 or HMPREF9153_RS00480 or WP_004811843.1 or WP_004808666.1 or HMPREF9153_RS07740 | -
anteisoheptadecanoyl-phosphatidate cytidylyltransferase | CTP + H+ + 1,2-dianteisoheptadecanoyl-sn-glycerol 3-phosphate (14-methyl-hexadecanoyl, anteiso-C17) -> CDP-1,2-dianteisoheptadecanoylglycerol (14-methyl-hexadecanoyl, anteiso-C17) + Diphosphate | cytoplasm | 2.7.7.41 | WP_004808707.1 or HMPREF9153_RS00675 | -
anteisoheptadecanoyl-CDPdiacylglycerolsn-glycerol-3-phosphate 3-phosphatidyltransferase | CDP-1,2-dianteisoheptadecanoylglycerol (14-methyl-hexadecanoyl, anteiso-C17) + Glycerol 3-phosphate -> CMP + H+ + Phosphatidylglycerophosphate (14-methyl-hexadecanoyl, anteiso-C17) | cytoplasm | 2.7.8.5 | WP_004811437.1 or WP_004811587.1 or WP_004811439.1 or HMPREF9153_RS09060 or HMPREF9153_RS09065 or HMPREF9153_RS09450 | -
anteisoheptadecanoyl-Phosphatidylglycerophosphate phosphohydrolase | H2O + Phosphatidylglycerophosphate (14-methyl-hexadecanoyl, anteiso-C17) -> Phosphatidylglycerol (14-methyl-hexadecanoyl, anteiso-C17) + phosphate | cytoplasm | 3.1.3.27 | - | -
anteisoheptadecanoyl-CDPdiacylglycerol-serine O-phosphatidyltransferase | CDP-1,2-dianteisoheptadecanoylglycerol (14-methyl-hexadecanoyl, anteiso-C17) + L-serine -> CMP + H+ + Phosphatidylserine (14-methyl-hexadecanoyl, anteiso-C17) | cytoplasm | 2.7.8.8 | - | -
anteisoheptadecanoyl-phosphatidylserine decarboxylase | H+ + Phosphatidylserine (14-methyl-hexadecanoyl, anteiso-C17) -> CO2 + Phosphatidylethanolamine (14-methyl-hexadecanoyl, anteiso-C17) | cytoplasm | 4.1.1.65 | - | -
anteisoheptadecanoyl-phosphatidic acid phosphatase | H2O + 1,2-dianteisoheptadecanoyl-sn-glycerol 3-phosphate (14-methyl-hexadecanoyl, anteiso-C17) -> 1,2-Dianteisoheptadecanoyl-sn-glycerol + phosphate | cytoplasm | 3.1.3.4 | - | -
anteisoheptadecanoyl-UDP-glucosyltransferase (monoglucosyl) | 1,2-Dianteisoheptadecanoyl-sn-glycerol + UDPglucose <-> H+ + Monoglucosyl-1,2 dianteisoheptadecanoylglycerol + UDP | cytoplasm | - | - | -
anteisoheptadecanoyl-UDP-glucosyltransferase (diglucosyl) | Monoglucosyl-1,2 dianteisoheptadecanoylglycerol + UDPglucose <-> Diglucosyl-1,2 dianteisoheptadecanoylglycerol + H+ + UDP | cytoplasm | - | - | -
anteisoheptadecanoyl-Diacylglycerol kinase | 1,2-Dianteisoheptadecanoyl-sn-glycerol + ATP -> ADP + H+ + 1,2-dianteisoheptadecanoyl-sn-glycerol 3-phosphate (14-methyl-hexadecanoyl, anteiso-C17) | cytoplasm | 2.7.1.107 | WP_004810951.1 or WP_004811401.1 | -
isoheptadecanoyl-glycerol-3-phosphate O-acyltransferase | Glycerol 3-phosphate + fa11coa, Iso-C17:0 CoA Isoheptadecanoyl-CoA -> 1-isoheptadecanoyl-sn-glycerol 3-phosphate (15-methyl-hexadecanoyl, iso-C17) + CoA | cytoplasm | 2.3.1.15 | - | -
isoheptadecanoyl-1-acylglycerol-3-phosphate O-acyltransferase | 1-isoheptadecanoyl-sn-glycerol 3-phosphate (15-methyl-hexadecanoyl, iso-C17) + fa11coa, Iso-C17:0 CoA Isoheptadecanoyl-CoA -> CoA + 1,2-diisoheptadecanoyl-sn-glycerol 3-phosphate (15-methyl-hexadecanoyl, iso-C17) | cytoplasm | 2.3.1.51 | WP_004809801.1 or WP_004810984.1 or HMPREF9153_RS10610 or WP_004811843.1 or HMPREF9153_RS00480 or WP_004808666.1 or HMPREF9153_RS07740 or HMPREF9153_RS04460 | -
isoheptadecanoyl-phosphatidate cytidylyltransferase | CTP + H+ + 1,2-diisoheptadecanoyl-sn-glycerol 3-phosphate (15-methyl-hexadecanoyl, iso-C17) -> CDP-1,2-diisoheptadecanoylglycerol (15-methyl-hexadecanoyl, iso-C17) + Diphosphate | cytoplasm | 2.7.7.41 | WP_004808707.1 or HMPREF9153_RS00675 | -
isoheptadecanoyl-CDPdiacylglycerolsn-glycerol-3-phosphate 3-phosphatidyltransferase | CDP-1,2-diisoheptadecanoylglycerol (15-methyl-hexadecanoyl, iso-C17) + Glycerol 3-phosphate -> CMP + H+ + Phosphatidylglycerophosphate (15-methyl-hexadecanoyl, iso-C17) | cytoplasm | 2.7.8.5 | HMPREF9153_RS09450 or HMPREF9153_RS09065 or HMPREF9153_RS09060 or WP_004811587.1 or WP_004811439.1 or WP_004811437.1 | -
isoheptadecanoyl-Phosphatidylglycerophosphate phosphohydrolase | H2O + Phosphatidylglycerophosphate (15-methyl-hexadecanoyl, iso-C17) -> Phosphatidylglycerol (15-methyl-hexadecanoyl, iso-C17) + phosphate | cytoplasm | 3.1.3.27 | - | -
isoheptadecanoyl-CDPdiacylglycerol-serine O-phosphatidyltransferase | CDP-1,2-diisoheptadecanoylglycerol (15-methyl-hexadecanoyl, iso-C17) + L-serine -> CMP + H+ + Phosphatidylserine (15-methyl-hexadecanoyl, iso-C17) | cytoplasm | 2.7.8.8 | - | -
isoheptadecanoyl-phosphatidylserine decarboxylase | H+ + Phosphatidylserine (15-methyl-hexadecanoyl, iso-C17) -> CO2 + Phosphatidylethanolamine (15-methyl-hexadecanoyl, iso-C17) | cytoplasm | 4.1.1.65 | - | -
isoheptadecanoyl-phosphatidic acid phosphatase | H2O + 1,2-diisoheptadecanoyl-sn-glycerol 3-phosphate (15-methyl-hexadecanoyl, iso-C17) -> 1,2-Diisoheptadecanoyl-sn-glycerol + phosphate | cytoplasm | 3.1.3.4 | - | -
isoheptadecanoyl-Diacylglycerol kinase | 1,2-Diisoheptadecanoyl-sn-glycerol + ATP -> ADP + H+ + 1,2-diisoheptadecanoyl-sn-glycerol 3-phosphate (15-methyl-hexadecanoyl, iso-C17) | cytoplasm | 2.7.1.107 | WP_004810951.1 or WP_004811401.1 | -
glycerol-3-phosphate cytidylyltransferase | CTP + Glycerol 3-phosphate + H+ -> CDPglycerol + Diphosphate | cytoplasm | 2.7.7.39 | - | -
Glycerol-3-Phosphate Dehydrogenase (NAD) | Glycerol 3-phosphate + NAD+ <-> Dihydroxyacetone phosphate + H+ + NADH | cytoplasm | 1.1.1.94 | HMPREF9153_RS04915 or HMPREF9153_RS04915 | -
Alkaline Phosphatase | Dihydroxyacetone phosphate + H2O -> glycerone + phosphate | cytoplasm | 3.1.3.1 | WP_004810941.1 or WP_004810014.1 or WP_036902406.1 or WP_004810269.1 or WP_004810172.1 | -
dihydroxyacetone kinase | ATP + glycerone -> ADP + Dihydroxyacetone phosphate + H+ | cytoplasm | 2.7.1.29 | HMPREF9153_RS11070 | -
glycerol-3-phosphate dehydrogenase (NADP) | Glycerol 3-phosphate + NADP+ -> Dihydroxyacetone phosphate + H+ + NADPH | cytoplasm | 1.1.1.94 | HMPREF9153_RS04915 or HMPREF9153_RS04915 | -
glycerol-3-phosphate dehydrogenase (ubiquinone-8) | Glycerol 3-phosphate + Ubiquinone-8 -> Dihydroxyacetone phosphate + Ubiquinol-8 | cytoplasm | 1.1.99.5 | WP_004809824.1 or WP_004809993.1 | -
glycerol-3-phosphate dehydrogenase (menaquinone-8) | Glycerol 3-phosphate + Menaquinone 8 -> Dihydroxyacetone phosphate + Menaquinol 8 | cytoplasm | 1.1.99.5 | HMPREF9153_RS04535 and (WP_004809823.1 or HMPREF9153_RS04530) | -
glycerol-3-phosphate dehydrogenase (demethylmenaquinone-8) | 2-Demethylmenaquinone 8 + Glycerol 3-phosphate -> 2-Demethylmenaquinol 8 + Dihydroxyacetone phosphate | cytoplasm | 1.1.99.5 | (WP_004809823.1 or HMPREF9153_RS04530) and HMPREF9153_RS04535 | -
glycerol 3 phosphate dehydrogenase FAD irreversible | FAD + Glycerol 3-phosphate -> Dihydroxyacetone phosphate + FADH2 | cytoplasm | - | WP_004809823.1 or HMPREF9153_RS04530 or HMPREF9153_RS04535 or WP_004809824.1 or WP_004809993.1 | -
Glycerophosphodiester glycerophosphohydrolase | Glycerophosphodiester + H2O <-> Glycerol 3-phosphate + H+ + alcohol | cytoplasm | - | WP_004809706.1 or WP_036902451.1 | -
Phosphatidylglycerol synthase (n-C12:0) | CDP-1,2-didodecanoylglycerol + Glycerol 3-phosphate -> CMP + H+ + Phosphatidylglycerophosphate (didodecanoyl, n-C12:0) | cytoplasm | 2.7.8.5 | WP_004811437.1 or WP_004811587.1 or WP_004811439.1 or HMPREF9153_RS09060 or HMPREF9153_RS09065 or HMPREF9153_RS09450 | -
Phosphatidylglycerol synthase (n-C14:1) | CDP-1,2-ditetradec-7-enoylglycerol + Glycerol 3-phosphate -> CMP + H+ + Phosphatidylglycerophosphate (ditetradec-7-enoyl, n-C14:1) | cytoplasm | 2.7.8.5 | WP_004811437.1 or WP_004811587.1 or WP_004811439.1 or HMPREF9153_RS09060 or HMPREF9153_RS09065 or HMPREF9153_RS09450 | -
Phosphatidylglycerol synthase (n-C16:0) | CDP-1,2-dihexadecanoylglycerol + Glycerol 3-phosphate -> CMP + H+ + Phosphatidylglycerophosphate (dihexadecanoyl, n-C16:0) | cytoplasm | 2.7.8.5 | HMPREF9153_RS09060 or HMPREF9153_RS09065 or HMPREF9153_RS09450 or WP_004811437.1 or WP_004811439.1 or WP_004811587.1 | -
Phosphatidylglycerol synthase (n-C16:1) | CDP-1,2-dihexadec-9-enoylglycerol + Glycerol 3-phosphate -> CMP + H+ + Phosphatidylglycerophosphate (dihexadec-9-enoyl, n-C16:1) | cytoplasm | 2.7.8.5 | HMPREF9153_RS09065 or HMPREF9153_RS09060 or HMPREF9153_RS09450 or WP_004811437.1 or WP_004811587.1 or WP_004811439.1 | -
Phosphatidylglycerol synthase (n-C18:1) | CDP-1,2-dioctadec-11-enoylglycerol + Glycerol 3-phosphate -> CMP + H+ + Phosphatidylglycerophosphate (dioctadec-11-enoyl, n-C18:1) | cytoplasm | 2.7.8.5 | HMPREF9153_RS09450 or HMPREF9153_RS09065 or HMPREF9153_RS09060 or WP_004811439.1 or WP_004811587.1 or WP_004811437.1 | -
anteisopentadecanoyl-CDPdiacylglycerolsn-glycerol-3-phosphate 3-phosphatidyltransferase | CDP-1,2-dianteisopentadecanoylglycerol (12-methyl-tetradecanoyl, anteiso-C15) + Glycerol 3-phosphate -> CMP + H+ + Phosphatidylglycerophosphate (12-methyl-tetradecanoyl, anteiso-C15) | cytoplasm | 2.7.8.5 | HMPREF9153_RS09060 or HMPREF9153_RS09065 or HMPREF9153_RS09450 or WP_004811437.1 or WP_004811587.1 or WP_004811439.1 | -
isotetradecanoyl-CDPdiacylglycerolsn-glycerol-3-phosphate 3-phosphatidyltransferase | CDP-1,2-diisotetradecanoylglycerol (12-methyl-tridecanoyl, iso-C14) + Glycerol 3-phosphate -> CMP + H+ + Phosphatidylglycerophosphate (12-methyltridecanoyl, iso-C14) | cytoplasm | 2.7.8.5 | WP_004811437.1 or WP_004811587.1 or WP_004811439.1 or HMPREF9153_RS09065 or HMPREF9153_RS09060 or HMPREF9153_RS09450 | -
isopentadecanoyl-CDPdiacylglycerolsn-glycerol-3-phosphate 3-phosphatidyltransferase | CDP-1,2-diisopentadecanoylglycerol (13-methyl-tetradecanoyl, iso-C15) + Glycerol 3-phosphate -> CMP + H+ + Phosphatidylglycerophosphate (13-methyltetradecanoyl, iso-C15) | cytoplasm | 2.7.8.5 | WP_004811437.1 or WP_004811439.1 or WP_004811587.1 or HMPREF9153_RS09060 or HMPREF9153_RS09065 or HMPREF9153_RS09450 | -
isohexadecanoyl-CDPdiacylglycerolsn-glycerol-3-phosphate 3-phosphatidyltransferase | CDP-1,2-diisohexadecanoylglycerol (14-methyl-pentadecanoyl, iso-C16) + Glycerol 3-phosphate -> CMP + H+ + Phosphatidylglycerophosphate (14-methylpentadecanoyl, iso-C16) | cytoplasm | 2.7.8.5 | HMPREF9153_RS09450 or HMPREF9153_RS09060 or HMPREF9153_RS09065 or WP_004811587.1 or WP_004811439.1 or WP_004811437.1 | -
Phosphatidylserine syntase (n-C18:0) | CDP-1,2-dioctadecanoylglycerol + L-serine -> CMP + H+ + phosphatidylserine (dioctadecanoyl, n-C18:0) | cytoplasm | 2.7.8.8 | - | -
Phosphatidylserine decarboxylase (n-C18:0) | H+ + phosphatidylserine (dioctadecanoyl, n-C18:0) -> CO2 + phosphatidylethanolamine (dioctadecanoyl, n-C18:0) | cytoplasm | 4.1.1.65 | - | -
palmitoyl-1-acylglycerol-3-phosphate O-acyltransferase | 1-hexadecanoyl-sn-glycerol 3-phosphate + Palmitoyl-CoA (n-C16:0CoA) -> CoA + 1,2-dihexadecanoyl-sn-glycerol 3-phosphate | cytoplasm | 2.3.1.51 | HMPREF9153_RS04460 or WP_004808666.1 or HMPREF9153_RS07740 or WP_004810984.1 or HMPREF9153_RS10610 or WP_004809801.1 or HMPREF9153_RS00480 or WP_004811843.1 | -
CDP-diacylglycerol synthetase (n-C16:0) | CTP + H+ + 1,2-dihexadecanoyl-sn-glycerol 3-phosphate -> CDP-1,2-dihexadecanoylglycerol + Diphosphate | cytoplasm | 2.7.7.41 | HMPREF9153_RS00675 or WP_004808707.1 | -
isotetradecanoyl-1-acylglycerol-3-phosphate O-acyltransferase | 1-isotetradecanoyl-sn-glycerol 3-phosphate (12-methyl-tridecanoyl, iso-C14) + fa1coa,Iso-C14:0 CoA Isotetradecanoyl-CoA -> CoA + H+ + 1,2-diisotetradecanoyl-sn-glycerol 3-phosphate (12-methyl-tridecanoyl, iso-C14) | cytoplasm | 2.3.1.51 | HMPREF9153_RS07740 or WP_004808666.1 or HMPREF9153_RS00480 or WP_004811843.1 or WP_004810984.1 or WP_004809801.1 or HMPREF9153_RS10610 or HMPREF9153_RS04460 | -
isotetradecanoyl-phosphatidate cytidylyltransferase | CTP + H+ + 1,2-diisotetradecanoyl-sn-glycerol 3-phosphate (12-methyl-tridecanoyl, iso-C14) -> CDP-1,2-diisotetradecanoylglycerol (12-methyl-tridecanoyl, iso-C14) + Diphosphate | cytoplasm | 2.7.7.41 | WP_004808707.1 or HMPREF9153_RS00675 | -
isopentadecanoyl-1-acylglycerol-3-phosphate O-acyltransferase | 1-isopentadecanoyl-sn-glycerol 3-phosphate (13-methyl-tetradecanoyl, iso-C15) + fa3coa,Iso-C15:0 CoA Isopentadecanoyl-CoA -> CoA + H+ + 1,2-diisopentadecanoyl-sn-glycerol 3-phosphate (13-methyl-tetradecanoyl, iso-C15) | cytoplasm | 2.3.1.51 | HMPREF9153_RS04460 or WP_004810984.1 or WP_004809801.1 or HMPREF9153_RS10610 or HMPREF9153_RS00480 or WP_004811843.1 or WP_004808666.1 or HMPREF9153_RS07740 | -
isopentadecanoyl-phosphatidate cytidylyltransferase | CTP + H+ + 1,2-diisopentadecanoyl-sn-glycerol 3-phosphate (13-methyl-tetradecanoyl, iso-C15) -> CDP-1,2-diisopentadecanoylglycerol (13-methyl-tetradecanoyl, iso-C15) + Diphosphate | cytoplasm | 2.7.7.41 | WP_004808707.1 or HMPREF9153_RS00675 | -
isohexadecanoyl-1-acylglycerol-3-phosphate O-acyltransferase | 1-isohexadecanoyl-sn-glycerol 3-phosphate (14-methyl-pentadecanoyl, iso-C16) + fa6coa,Iso-C16:0 CoA Isohexadecanoyl-CoA -> CoA + H+ + 1,2-diisohexadecanoyl-sn-glycerol 3-phosphate (14-methyl-pentadecanoyl, iso-C16) | cytoplasm | 2.3.1.51 | WP_004808666.1 or HMPREF9153_RS07740 or WP_004810984.1 or HMPREF9153_RS10610 or WP_004809801.1 or HMPREF9153_RS00480 or WP_004811843.1 or HMPREF9153_RS04460 | -
isohexadecanoyl-phosphatidate cytidylyltransferase | CTP + H+ + 1,2-diisohexadecanoyl-sn-glycerol 3-phosphate (14-methyl-pentadecanoyl, iso-C16) -> CDP-1,2-diisohexadecanoylglycerol (14-methyl-pentadecanoyl, iso-C16) + Diphosphate | cytoplasm | 2.7.7.41 | HMPREF9153_RS00675 or WP_004808707.1 | -
anteisopentadecanoyl-1-acylglycerol-3-phosphate O-acyltransferase | 1-anteisopentadecanoyl-sn-glycerol 3-phosphate (12-methyl-tetradecanoyl, anteiso-C15) + fa4coa,Anteiso-C15:0 CoA Anteisopentadecanoyl-CoA -> CoA + H+ + 1,2-dianteisopentadecanoyl-sn-glycerol 3-phosphate (12-methyl-tetradecanoyl, anteiso-C15) | cytoplasm | 2.3.1.51 | WP_004810984.1 or HMPREF9153_RS10610 or WP_004809801.1 or WP_004811843.1 or HMPREF9153_RS00480 or WP_004808666.1 or HMPREF9153_RS07740 or HMPREF9153_RS04460 | -
anteisopentadecanoyl-phosphatidate cytidylyltransferase | CTP + H+ + 1,2-dianteisopentadecanoyl-sn-glycerol 3-phosphate (12-methyl-tetradecanoyl, anteiso-C15) -> CDP-1,2-dianteisopentadecanoylglycerol (12-methyl-tetradecanoyl, anteiso-C15) + Diphosphate | cytoplasm | 2.7.7.41 | WP_004808707.1 or HMPREF9153_RS00675 | -
CDP-diacylglycerol synthetase (n-C12:0) | CTP + H+ + 1,2-didodecanoyl-sn-glycerol 3-phosphate -> CDP-1,2-didodecanoylglycerol + Diphosphate | cytoplasm | 2.7.7.41 | WP_004808707.1 or HMPREF9153_RS00675 | -
1-tetradecanoyl-sn-glycerol 3-phosphate O-acyltransferase (n-C14:0) | 1-tetradecanoyl-sn-glycerol 3-phosphate + Myristoyl-ACP (n-C14:0ACP) -> acyl carrier protein + 1,2-ditetradecanoyl-sn-glycerol 3-phosphate | cytoplasm | 2.3.1.51 | HMPREF9153_RS04460 or WP_004808666.1 or HMPREF9153_RS07740 or HMPREF9153_RS10610 or WP_004810984.1 or WP_004809801.1 or HMPREF9153_RS00480 or WP_004811843.1 | -

Subsystem: Glycerophospholipid metabolism